A KEGG organism pathway
Organism: Streptomyces liangshanensis (Prokaryotes > Bacteria > Actinomycetota > Streptomyces)
Projected from a reference pathway through KEGG orthologs, so not all of it need apply to this organism.

[Reaction sequence 1 (genes listed for only part of it)]
1. Phenylacetic acid => Phenylacetyl-CoA. ATP + Phenylacetic acid + CoA <=> AMP + Diphosphate + Phenylacetyl-CoA (R02539, EC 6.2.1.30). Catalysed by phenylacetate-CoA ligase: paaF (HA039_32655).
2. Phenylacetyl-CoA => 2-(1,2-Epoxy-1,2-dihydrophenyl)acetyl-CoA. Phenylacetyl-CoA + Oxygen + NADPH + H+ <=> 2-(1,2-Epoxy-1,2-dihydrophenyl)acetyl-CoA + H2O + NADP+ (R09838, EC 1.14.13.149). Catalysed by ring-1,2-phenylacetyl-CoA epoxidase subunit PaaA: paaA (HA039_33310); ring-1,2-phenylacetyl-CoA epoxidase subunit PaaB: paaB (HA039_33315); ring-1,2-phenylacetyl-CoA epoxidase subunit PaaC: paaC (HA039_33320); ring-1,2-phenylacetyl-CoA epoxidase subunit PaaD: paaJ (HA039_33325); ring-1,2-phenylacetyl-CoA epoxidase subunit PaaE: paaK (HA039_33330).
3. 2-(1,2-Epoxy-1,2-dihydrophenyl)acetyl-CoA <=> 2-Oxepin-2(3H)-ylideneacetyl-CoA (R09837, EC 5.3.3.18). Catalysed by 2-(1,2-epoxy-1,2-dihydrophenyl)acetyl-CoA isomerase: HA039_11325.
4. 2-Oxepin-2(3H)-ylideneacetyl-CoA => 3-Oxo-5,6-dehydrosuberyl-CoA semialdehyde. Reaction R09836. No gene is listed for this step.
5. 3-Oxo-5,6-dehydrosuberyl-CoA semialdehyde => 3-Oxo-5,6-dehydrosuberyl-CoA. Reaction R09820. No gene is listed for this step.
6. 3-Oxo-5,6-dehydrosuberyl-CoA => 5-Carboxy-2-pentenoyl-CoA. 3-Oxo-5,6-dehydrosuberyl-CoA + CoA <=> 5-Carboxy-2-pentenoyl-CoA + Acetyl-CoA (R09839, EC 2.3.1.223). Catalysed by 2-(1,2-epoxy-1,2-dihydrophenyl)acetyl-CoA isomerase: HA039_11325.
7. 5-Carboxy-2-pentenoyl-CoA => (3S)-3-Hydroxyadipyl-CoA. 5-Carboxy-2-pentenoyl-CoA + H2O <=> (3S)-3-Hydroxyadipyl-CoA (R06942, EC 4.2.1.17). Catalysed by enoyl-CoA hydratase: HA039_09820.
8. (3S)-3-Hydroxyadipyl-CoA => 3-Oxoadipyl-CoA. (3S)-3-Hydroxyadipyl-CoA + NAD+ <=> 3-Oxoadipyl-CoA + NADH + H+ (R06941, EC 1.1.1.157). Catalysed by 3-hydroxybutyryl-CoA dehydrogenase: HA039_10355, HA039_16810, HA039_28255, HA039_05405.
9. 3-Oxoadipyl-CoA => Succinyl-CoA. Reaction R00829. No gene is listed for this step.

[Further reactions]
* trans-Cinnamate => cis-3-(3-Carboxyethenyl)-3,5-cyclohexadiene-1,2-diol. trans-Cinnamate + Oxygen + NADH + H+ <=> cis-3-(3-Carboxyethenyl)-3,5-cyclohexadiene-1,2-diol + NAD+ (R06783, EC 1.14.12.19). Catalysed by 3-phenylpropionate/trans-cinnamate dioxygenase ferredoxin reductase component: HA039_24100, HA039_25535; 3-phenylpropionate/trans-cinnamate dioxygenase ferredoxin component: HA039_26450.
* trans-3-Hydroxycinnamate => trans-2,3-Dihydroxycinnamate. trans-3-Hydroxycinnamate + Oxygen + NADH + H+ <=> trans-2,3-Dihydroxycinnamate + H2O + NAD+ (R06787, EC 1.14.13.127). Catalysed by 3-(3-hydroxy-phenyl)propionate hydroxylase: HA039_08365.
* 3-(3-Hydroxyphenyl)propanoic acid => 3-(2,3-Dihydroxyphenyl)propanoate. 3-(3-Hydroxyphenyl)propanoic acid + Oxygen + NADH + H+ <=> 3-(2,3-Dihydroxyphenyl)propanoate + H2O + NAD+ (R06786, EC 1.14.13.127). Catalysed by 3-(3-hydroxy-phenyl)propionate hydroxylase: HA039_08365.
* Phenylpropanoate => cis-3-(Carboxy-ethyl)-3,5-cyclo-hexadiene-1,2-diol. Phenylpropanoate + Oxygen + NADH + H+ <=> cis-3-(Carboxy-ethyl)-3,5-cyclo-hexadiene-1,2-diol + NAD+ (R06782, EC 1.14.12.19). Catalysed by 3-phenylpropionate/trans-cinnamate dioxygenase ferredoxin reductase component: HA039_24100, HA039_25535; 3-phenylpropionate/trans-cinnamate dioxygenase ferredoxin component: HA039_26450.
* Phenylacetyl-CoA => Phenylacetic acid. Phenylacetyl-CoA + H2O <=> Phenylacetic acid + CoA (R09840, EC 3.1.2.-). Catalysed by acyl-CoA thioesterase: paaI (HA039_33300).
* Phenylpyruvate <=> L-Phenylalanine. L-Phenylalanine + 2-Oxoglutarate <=> Phenylpyruvate + L-Glutamate (R00694, EC 2.6.1.1, 2.6.1.9). Catalysed by aspartate aminotransferase: HA039_13560; histidinol-phosphate aminotransferase: hisC (HA039_17340), HA039_25790, HA039_26660.
* Phenylpyruvate => 2-Hydroxyphenylacetate. Phenylpyruvate + Oxygen <=> 2-Hydroxyphenylacetate + CO2 (R01372, EC 1.13.11.27). Catalysed by 4-hydroxyphenylpyruvate dioxygenase: hppD (HA039_22045).
* 2-Phenylacetamide => Phenylacetic acid. 2-Phenylacetamide + H2O <=> Phenylacetic acid + Ammonia (R02540, EC 3.5.1.4). Catalysed by amidase: HA039_09750.
* Phenethylamine <=> Phenylacetaldehyde. Phenethylamine + Oxygen + H2O <=> Phenylacetaldehyde + Ammonia + Hydrogen peroxide (R02613, EC 1.4.3.21, 1.4.3.4). Catalysed by monoamine oxidase: HA039_26125; primary-amine oxidase: HA039_03345.
* Phenylethyl alcohol <=> Phenylacetaldehyde. Phenylethyl alcohol + NAD+ <=> Phenylacetaldehyde + NADH + H+ (R02611, EC 1.1.1.90). Catalysed by aryl-alcohol dehydrogenase: HA039_33350.

The pathway described above: Phenylalanine metabolism - Streptomyces liangshanensis
KEGG pathway slia00360
Class: Metabolism > Amino acid metabolism
